Amino sugar and nucleotide sugar metabolism - Anaerococcus prevotii
KEGG pathway apr00520
Organism: Anaerococcus prevotii (Prokaryotes > Bacteria > other Bacillota > Anaerococcus)
The steps and any description are KEGG's general ones. This genome's genes are matched to them by orthology.
Class: Metabolism > Glycan biosynthesis and metabolism

[UDP-MurNAc biosynthesis, Fru-6P => UDP-MurNAc (module M00995, complete in this genome)]
Step 1: D-Fructose 6-phosphate => D-Glucosamine 6-phosphate. L-Glutamine + D-Fructose 6-phosphate <=> L-Glutamate + D-Glucosamine 6-phosphate (R00768, EC 2.6.1.16). Catalysed by glutamine---fructose-6-phosphate transaminase (isomerizing): Apre_0021.
Step 2: D-Glucosamine 6-phosphate <=> alpha-D-Glucosamine 1-phosphate. alpha-D-Glucosamine 1-phosphate <=> D-Glucosamine 6-phosphate (R02060, EC 5.4.2.10). Catalysed by phosphoglucosamine mutase: Apre_1152.
Step 3: alpha-D-Glucosamine 1-phosphate => N-Acetyl-alpha-D-glucosamine 1-phosphate. Acetyl-CoA + alpha-D-Glucosamine 1-phosphate <=> CoA + N-Acetyl-alpha-D-glucosamine 1-phosphate (R05332, EC 2.3.1.157). Catalysed by bifunctional UDP-N-acetylglucosamine pyrophosphorylase / glucosamine-1-phosphate N-acetyltransferase: Apre_0970.
Step 4: N-Acetyl-alpha-D-glucosamine 1-phosphate => UDP-N-acetyl-alpha-D-glucosamine. UTP + N-Acetyl-alpha-D-glucosamine 1-phosphate <=> Diphosphate + UDP-N-acetyl-alpha-D-glucosamine (R00416, EC 2.7.7.23). Catalysed by bifunctional UDP-N-acetylglucosamine pyrophosphorylase / glucosamine-1-phosphate N-acetyltransferase: Apre_0970.
Step 5: UDP-N-acetyl-alpha-D-glucosamine => UDP-N-acetyl-3-(1-carboxyvinyl)-D-glucosamine. Phosphoenolpyruvate + UDP-N-acetyl-alpha-D-glucosamine <=> UDP-N-acetyl-3-(1-carboxyvinyl)-D-glucosamine + Orthophosphate (R00660, EC 2.5.1.7). Catalysed by UDP-N-acetylglucosamine 1-carboxyvinyltransferase: Apre_0757.
Step 6: UDP-N-acetyl-3-(1-carboxyvinyl)-D-glucosamine => UDP-N-acetylmuramate. UDP-N-acetylmuramate + NAD+ <=> UDP-N-acetyl-3-(1-carboxyvinyl)-D-glucosamine + NADH + H+ (R03191, EC 1.3.1.98). Catalysed by UDP-N-acetylmuramate dehydrogenase: Apre_0671. Alternatively: UDP-N-acetylmuramate + NADP+ <=> UDP-N-acetyl-3-(1-carboxyvinyl)-D-glucosamine + NADPH + H+ (R03192, EC 1.3.1.98). Catalysed by UDP-N-acetylmuramate dehydrogenase: Apre_0671.

[UDP-Glc biosynthesis, Glc => UDP-Glc (module M00549, partly present)]
Step 1: alpha-D-Glucose => alpha-D-Glucose 6-phosphate. ATP + alpha-D-Glucose <=> ADP + alpha-D-Glucose 6-phosphate (R01786, EC 2.7.1.2). Catalysed by glucokinase: Apre_0894.
Step 2: alpha-D-Glucose 6-phosphate <=> D-Glucose 1-phosphate. D-Glucose 1-phosphate <=> alpha-D-Glucose 6-phosphate (R00959, EC 5.4.2.2). Catalysed by phosphoglucomutase: Apre_0873.
Step 3: D-Glucose 1-phosphate <=> UDP-glucose. Reaction R00289. No gene is listed for this step.

[Further reactions]
  UDP-glucose => UDP-glucuronate. UDP-glucose + H2O + 2 NAD+ <=> UDP-glucuronate + 2 NADH + 2 H+ (R00286, EC 1.1.1.22). Catalysed by UDPglucose 6-dehydrogenase: Apre_1256.
  D-Fructose 6-phosphate <=> D-Mannose 6-phosphate. D-Mannose 6-phosphate <=> D-Fructose 6-phosphate (R00772, EC 5.3.1.8). Catalysed by mannose-6-phosphate isomerase: Apre_0141.
  UDP-glucose <=> UDP-alpha-D-galactose (R00291, EC 5.1.3.2). Catalysed by UDP-glucose 4-epimerase: Apre_1672.
  D-Glucosamine 6-phosphate => D-Fructose 6-phosphate. D-Glucosamine 6-phosphate + H2O <=> D-Fructose 6-phosphate + Ammonia (R00765, EC 3.5.99.6). Catalysed by glucosamine-6-phosphate deaminase: Apre_1656.
  N-Acetyl-D-glucosamine 6-phosphate => D-Glucosamine 6-phosphate. N-Acetyl-D-glucosamine 6-phosphate + H2O <=> D-Glucosamine 6-phosphate + Acetate (R02059, EC 3.5.1.25). Catalysed by N-acetylglucosamine-6-phosphate deacetylase: Apre_0077.
  N-Acetyl-D-glucosamine => N-Acetyl-D-glucosamine 6-phosphate. Protein N(pi)-phospho-L-histidine + N-Acetyl-D-glucosamine <=> Protein histidine + N-Acetyl-D-glucosamine 6-phosphate (R05199, EC 2.7.1.193). Catalysed by sugar PTS system EIIA component: Apre_0218; N-acetylglucosamine PTS system EIICBA or EIICB component: Apre_0083.
  N-Acetylmuramic acid 6-phosphate <=> N-Acetyl-D-glucosamine 6-phosphate. (R)-Lactate + N-Acetyl-D-glucosamine 6-phosphate <=> N-Acetylmuramic acid 6-phosphate + H2O (R08555, EC 4.2.1.126). Catalysed by N-acetylmuramic acid 6-phosphate etherase: Apre_1541.
  N-Acetylmuramate => N-Acetylmuramic acid 6-phosphate. N-Acetylmuramate + Protein N(pi)-phospho-L-histidine <=> N-Acetylmuramic acid 6-phosphate + Protein histidine (R08559, EC 2.7.1.192). Catalysed by sugar PTS system EIIA component: Apre_0218.
  alpha-D-Glucose 6-phosphate <=> beta-D-Fructose 6-phosphate (R02740, EC 5.3.1.9). Catalysed by glucose-6-phosphate isomerase: Apre_1658.
  alpha-D-Glucose 6-phosphate <=> D-Fructose 6-phosphate (R13199, EC 5.3.1.9). Catalysed by glucose-6-phosphate isomerase: Apre_1658.
  D-Glucose 1-phosphate <=> ADP-glucose. ATP + D-Glucose 1-phosphate <=> Diphosphate + ADP-glucose (R00948, EC 2.7.7.27). Catalysed by glucose-1-phosphate adenylyltransferase: Apre_0868, Apre_0869.
  D-Mannose => D-Mannose 6-phosphate. Protein N(pi)-phospho-L-histidine + D-Mannose <=> Protein histidine + D-Mannose 6-phosphate (R02630, EC 2.7.1.191). Catalysed by mannose PTS system EIIAB component: Apre_0200; mannose PTS system EIIC component: Apre_0201; mannose PTS system EIID component: Apre_0202.
  D-Fructose => D-Fructose 6-phosphate. ATP + D-Fructose <=> ADP + D-Fructose 6-phosphate (R00760, EC 2.7.1.4). Catalysed by fructokinase: Apre_0154.
  D-Glucose => alpha-D-Glucose 6-phosphate. Protein N(pi)-phospho-L-histidine + D-Glucose <=> Protein histidine + alpha-D-Glucose 6-phosphate (R02738, EC 2.7.1.199). Catalysed by sugar PTS system EIIA component: Apre_0218.
  N-Acetyl-D-galactosamine => N-Acetyl-D-galactosamine 6-phosphate. N-Acetyl-D-galactosamine + Protein N(pi)-phospho-L-histidine <=> N-Acetyl-D-galactosamine 6-phosphate + Protein histidine (R08366, EC 2.7.1.-). Catalysed by N-acetylgalactosamine PTS system EIIB component: Apre_1675.

[Compounds on the reference map, across all species]
UDP-glucose; D-Glucose; UDP-N-acetyl-alpha-D-glucosamine; UDP-alpha-D-galactose; D-Fructose 6-phosphate; D-Fructose; GDP-mannose; D-Glucose 1-phosphate; N-Acetyl-D-glucosamine; D-Mannose; UDP-glucuronate; D-Xylose; UDP-D-xylose; D-Glucuronate; UDP-N-acetyl-D-galactosamine; D-Arabinose; L-Arabinose; alpha-D-Glucose; D-Mannose 6-phosphate; GDP-L-fucose; D-Glucosamine; D-Galacturonate; D-Glucosamine 6-phosphate; N-Acetyl-D-glucosamine 6-phosphate; GDP-glucose; alpha-D-Galactose 1-phosphate; Chitin; ADP-glucose; CDP-glucose; UDP-D-galacturonate; D-Mannose 1-phosphate; N-Acetyl-D-mannosamine; alpha-D-Glucose 6-phosphate; Pectin; Chitosan; dTDP-glucose; UDP-L-arabinose; GDP-D-mannuronate; alpha-D-Galactose; L-Fucose; UDP-N-acetylmuramate; N-Acetyl-D-galactosamine; UDP-N-acetyl-D-mannosamine; UDP-apiose; Chitobiose; D-Galactosamine; GDP-L-galactose; 1,4-beta-D-Xylan; Arabinan; N-Acetylmuramate; L-Fucose 1-phosphate; UDP-alpha-D-galactofuranose; alpha-D-Xylose 1-phosphate; beta-L-Arabinose 1-phosphate; 1-Phospho-alpha-D-galacturonate; N-Acetyl-D-mannosamine 6-phosphate; N-Acetyl-alpha-D-glucosamine 1-phosphate; UDP-N-acetyl-3-(1-carboxyvinyl)-D-glucosamine; D-Glucuronate 1-phosphate; D-Glucosaminide; alpha-D-Glucosamine 1-phosphate; N-Acetyl-D-galactosamine 6-phosphate; D-Galactosamine 6-phosphate; UDP-6-sulfoquinovose; GDP-L-gulose; alpha-D-Arabinopyranose 1-phosphate; N-Acetylmuramic acid 6-phosphate; GDP-D-arabinopyranose; N-Acetyl-alpha-D-galactosamine 1-phosphate; UDP-L-arabinofuranose; 1,6-Anhydro-N-acetyl-beta-muramate; N-Acetylmuramic acid alpha-1-phosphate; alpha-D-Galactosamine 1-phosphate

[Modules complete in this genome]
  UDP-GlcNAc biosynthesis, prokaryotes, Fru-6P => UDP-GlcNAc (M00909)
  UDP-MurNAc biosynthesis, Fru-6P => UDP-MurNAc (M00995)

[Related pathways]
  Glycolysis / Gluconeogenesis; Pentose and glucuronate interconversions; Fructose and mannose metabolism; Galactose metabolism; Ascorbate and aldarate metabolism; Starch and sucrose metabolism; Streptomycin biosynthesis; Biosynthesis of various nucleotide sugars; Peptidoglycan biosynthesis
